MapMan bin: Chromatin organisation > chromatin structure > DNA wrapping
Species: Secale cereale
Database: MapMan bin assignment (PLAZA 5.0)
Identifier: 12.1.1
Parent bin: Chromatin organisation > chromatin structure
Child terms with annotated genes: Chromatin organisation > chromatin structure > DNA wrapping > histone (H2A) (59); Chromatin organisation > chromatin structure > DNA wrapping > histone (H2B) (52); Chromatin organisation > chromatin structure > DNA wrapping > histone (H3) (53); Chromatin organisation > chromatin structure > DNA wrapping > histone (H4) (37)

Chromatin organisation > chromatin structure > DNA wrapping > histone (H2A) (59):
GWHGASIY000905, GWHGASIY001291, GWHGASIY001766, GWHGASIY003755, GWHGASIY003821, GWHGASIY005195, GWHGASIY005197, GWHGASIY005199, GWHGASIY007881, GWHGASIY007910, GWHGASIY007911, GWHGASIY008311, GWHGASIY017423, GWHGASIY017435, GWHGASIY017948, GWHGASIY018038, GWHGASIY018438, GWHGASIY021259, GWHGASIY023240, GWHGASIY023243, GWHGASIY023332, GWHGASIY023338, GWHGASIY023528, GWHGASIY023530, GWHGASIY023532,
GWHGASIY023533, GWHGASIY023534, GWHGASIY024267, GWHGASIY024527, GWHGASIY024988, GWHGASIY026514, GWHGASIY028237, GWHGASIY029109, GWHGASIY029110, GWHGASIY029250, GWHGASIY029311, GWHGASIY030796, GWHGASIY031051, GWHGASIY031096, GWHGASIY031098, GWHGASIY031181, GWHGASIY031184, GWHGASIY031207, GWHGASIY031628, GWHGASIY034334, GWHGASIY034360, GWHGASIY035006, GWHGASIY035507, GWHGASIY035510, GWHGASIY035625,
GWHGASIY035626, GWHGASIY036262, GWHGASIY038588, GWHGASIY038593, GWHGASIY040943, GWHGASIY040952, GWHGASIY040955, GWHGASIY040957, GWHGASIY040959

Chromatin organisation > chromatin structure > DNA wrapping > histone (H2B) (52):
- GWHGASIY000906
- GWHGASIY002367
- GWHGASIY002953
- GWHGASIY002956
- GWHGASIY003146
- GWHGASIY003150
- GWHGASIY003223
- GWHGASIY004660
- GWHGASIY004661
- GWHGASIY004662
- GWHGASIY006826
- GWHGASIY009032
- GWHGASIY013432
- GWHGASIY013456
- GWHGASIY013458
- GWHGASIY013988
- GWHGASIY016587
- GWHGASIY016589
- GWHGASIY016590
- GWHGASIY016591
- GWHGASIY016592
- GWHGASIY017887
- GWHGASIY018037
- GWHGASIY018446
- GWHGASIY018717
- GWHGASIY021514
- GWHGASIY023200
- GWHGASIY023203
- GWHGASIY023354
- GWHGASIY023356
- GWHGASIY023529
- GWHGASIY023531
- GWHGASIY023627
- GWHGASIY023628
- GWHGASIY023629
- GWHGASIY023633
- GWHGASIY024506
- GWHGASIY030938
- GWHGASIY033694
- GWHGASIY036040
- GWHGASIY038584
- GWHGASIY038586
- GWHGASIY038679
- GWHGASIY038680
- GWHGASIY038681
- GWHGASIY038682
- GWHGASIY038683
- GWHGASIY038684
- GWHGASIY041488
- GWHGASIY041489
- GWHGASIY043683
- GWHGASIY043707

Chromatin organisation > chromatin structure > DNA wrapping > histone (H3) (53):
- GWHGASIY002188
- GWHGASIY002955
- GWHGASIY003152
- GWHGASIY004551
- GWHGASIY004553
- GWHGASIY004576
- GWHGASIY004670
- GWHGASIY006039
- GWHGASIY008739
- GWHGASIY009101
- GWHGASIY013328
- GWHGASIY013711
- GWHGASIY014214
- GWHGASIY015721
- GWHGASIY016796
- GWHGASIY017975
- GWHGASIY019394
- GWHGASIY021225
- GWHGASIY021226
- GWHGASIY021229
- GWHGASIY021230
- GWHGASIY021248
- GWHGASIY021290
- GWHGASIY021563
- GWHGASIY021661
- GWHGASIY021662
- GWHGASIY021663
- GWHGASIY021665
- GWHGASIY021670
- GWHGASIY021679
- GWHGASIY021816
- GWHGASIY021817
- GWHGASIY022362
- GWHGASIY023345
- GWHGASIY023349
- GWHGASIY023353
- GWHGASIY023608
- GWHGASIY023609
- GWHGASIY023613
- GWHGASIY029287
- GWHGASIY029299
- GWHGASIY031047
- GWHGASIY031488
- GWHGASIY036881
- GWHGASIY037072
- GWHGASIY037074
- GWHGASIY037075
- GWHGASIY037313
- GWHGASIY037854
- GWHGASIY038157
- GWHGASIY040997
- GWHGASIY042507
- GWHGASIY043014

Chromatin organisation > chromatin structure > DNA wrapping > histone (H4) (37):
GWHGASIY032735, GWHGASIY023329, GWHGASIY027761, GWHGASIY004663, GWHGASIY030060, GWHGASIY010397, GWHGASIY014215, GWHGASIY023344, GWHGASIY023352, GWHGASIY023462, GWHGASIY003844, GWHGASIY003848, GWHGASIY042950, GWHGASIY003847, GWHGASIY004574, GWHGASIY004668, GWHGASIY010684, GWHGASIY027762, GWHGASIY040703, GWHGASIY003846, GWHGASIY004552, GWHGASIY003808, GWHGASIY026237, GWHGASIY040683, GWHGASIY032726,
GWHGASIY029457, GWHGASIY022100, GWHGASIY023392, GWHGASIY004669, GWHGASIY023383, GWHGASIY010687, GWHGASIY023395, GWHGASIY004587, GWHGASIY003809, GWHGASIY022099, GWHGASIY010396, GWHGASIY002492
